# Protein homeostasis > ubiquitin-proteasome system > membrane-associated protein degradation > ER-associated protein degradation (ERAD) > delivery to proteasome

Organism: Amborella trichopoda
Source: MapMan bin assignment (PLAZA 5.0)

Protein homeostasis > ubiquitin-proteasome system > membrane-associated protein degradation > ER-associated protein degradation (ERAD) > delivery to proteasome > ubiquitin shuttling factor (RAD23) (2):
- ATR0171G001
- ATR0580G066

Protein homeostasis > ubiquitin-proteasome system > membrane-associated protein degradation > ER-associated protein degradation (ERAD) > delivery to proteasome > ubiquitin shuttling factor (DDI1) (1):
- ATR0587G001

Protein homeostasis > ubiquitin-proteasome system > membrane-associated protein degradation > ER-associated protein degradation (ERAD) > delivery to proteasome > ubiquitin shuttling factor (DSK2) (1):
ATR0661G083

Identifier: 19.2.4.2.4
Parent bin: Protein homeostasis > ubiquitin-proteasome system > membrane-associated protein degradation > ER-associated protein degradation (ERAD)
Child terms with annotated genes: Protein homeostasis > ubiquitin-proteasome system > membrane-associated protein degradation > ER-associated protein degradation (ERAD) > delivery to proteasome > ubiquitin shuttling factor (RAD23) (2); Protein homeostasis > ubiquitin-proteasome system > membrane-associated protein degradation > ER-associated protein degradation (ERAD) > delivery to proteasome > ubiquitin shuttling factor (DDI1) (1); Protein homeostasis > ubiquitin-proteasome system > membrane-associated protein degradation > ER-associated protein degradation (ERAD) > delivery to proteasome > ubiquitin shuttling factor (DSK2) (1)
